# Homologous recombination - Hoylesella buccalis
KEGG pathway pbuc03440
Organism: Hoylesella buccalis (Prokaryotes > Bacteria > Bacteroidota > Hoylesella)
The steps and any description are KEGG's general ones. This genome's genes are matched to them by orthology.
Class: Genetic Information Processing > Replication and repair

Homologous recombination (HR) is essential for the accurate repair of DNA double-strand breaks (DSBs), potentially lethal lesions. HR takes place in the late S-G2 phase of the cell cycle and involves the generation of a single-stranded region of DNA, followed by strand invasion, formation of a Holliday junction, DNA synthesis using the intact strand as a template, branch migration and resolution. It is investigated that RecA/Rad51 family proteins play a central role. The breast cancer susceptibility protein Brca2 and the RecQ helicase BLM (Bloom syndrome mutated) are tumor suppressors that maintain genome integrity, at least in part, through HR.

Genes
- recJ (LK429_09560): single-stranded-DNA-specific exonuclease RecJ [K07462; EC 3.1.-.-]
- ssb (LK429_12125): single-stranded DNA-binding protein [K03111]
- recF (LK429_08500): DNA replication and repair protein RecF [K03629]
- recO (LK429_06915): DNA repair protein RecO [K03584]
- recR (LK429_08335): recombination mediator RecR [K06187]
- recA (LK429_06290): recombinase RecA [K03553]
- polA (LK429_04120): DNA polymerase I [K02335; EC 2.7.7.7]
- ruvA (LK429_06415): Holliday junction branch migration protein RuvA [K03550]
- ruvB (LK429_04825): Holliday junction branch migration DNA helicase RuvB [K03551; EC 5.6.2.4]
- ruvC (LK429_11945): crossover junction endodeoxyribonuclease RuvC [K01159; EC 3.1.21.10]
- recG (LK429_03165): ATP-dependent DNA helicase RecG [K03655; EC 5.6.2.4]
- LK429_07005: putative DNA binding domain-containing protein [K03655; EC 5.6.2.4]
- dnaE (LK429_08135): DNA polymerase III subunit alpha [K02337; EC 2.7.7.7]
- dnaN (LK429_10615): DNA polymerase III subunit beta [K02338; EC 2.7.7.7]
- LK429_01845: DNA polymerase III subunit gamma/tau [K02343; EC 2.7.7.7]
- holA (LK429_09330): DNA polymerase III subunit delta [K02340; EC 2.7.7.7]
- LK429_07740: DNA polymerase III subunit delta [K02341; EC 2.7.7.7]
- LK429_08485: 3'-5' exonuclease [K02342; EC 2.7.7.7]
- LK429_10610: 3'-5' exonuclease [K02342; EC 2.7.7.7]
- priA (LK429_03370): primosomal protein N' [K04066; EC 5.6.2.4]
